Alternate Carbon Metabolism in Lysinimicrobium flavum NBRC 109391
Subsystem of EMBL GEMs Lysinimicrobium flavum NBRC 109391, a genome-scale metabolic model of Lysinimicrobium flavum NBRC 109391. It holds 81 reactions and 70 genes.
The model file names no subsystems; reactions are grouped by the subsystem or pathway that their identifiers have in BiGG, VMH, KEGG or MetaCyc, so a group may be only a fragment of its pathway.

1. 5-dehydro-D-gluconate reductase (5DGLCNR), EC 1.1.1.69
   5-Dehydro-D-gluconate + H+ + NADPH <-> D-Gluconate + NADP+  (cytosol)
   Genes: WP_062293111.1

2. Gluconokinase (GNK), EC 2.7.1.12
   ATP + D-Gluconate -> 6-Phospho-D-gluconate + ADP + H+  (cytosol)
   Genes: WP_062289268.1

3. N-acetylglucosamine-6-phosphate deacetylase (AGDC), EC 3.5.1.25
   N-Acetyl-D-glucosamine 6-phosphate + H2O -> Acetate + D-Glucosamine 6-phosphate  (cytosol)
   Genes: WP_062291764.1

4. Glucosamine-6-phosphate deaminase (G6PDA), EC 3.5.99.6
   D-Glucosamine 6-phosphate + H2O -> D-Fructose 6-phosphate + Ammonium  (cytosol)
   Genes: WP_062291766.1

5. D-fructose 6-phosphate phosphatase (F6PP)
   D-Fructose 6-phosphate + H2O -> D-Fructose + Phosphate  (cytosol)
   Genes: WP_062290703.1 or WP_062292515.1

6. Hexokinase (D-fructose:ATP) (HEX7), EC 2.7.1.4
   ATP + D-Fructose -> ADP + D-Fructose 6-phosphate + H+  (cytosol)
   Genes: WP_062288174.1 or WP_062291768.1

7. Mannose-6-phosphate isomerase (MAN6PI), EC 5.3.1.8
   D-Mannose 6-phosphate <-> D-Fructose 6-phosphate  (cytosol)
   Genes: WP_062288055.1 or WP_062288457.1

8. Xylose isomerase (XYLI2), EC 5.3.1.5
   D-Glucose <-> D-Fructose  (cytosol)
   Genes: WP_062291161.1

9. Alcohol dehydrogenase (glycerol) (ALCD19), EC 1.1.1.72
   D-Glyceraldehyde + H+ + NADH <-> Glycerol + NAD+  (cytosol)

10. Glycerol kinase (GLYK), EC 2.7.1.30
   ATP + Glycerol -> ADP + Glycerol 3-phosphate + H+  (cytosol)
   Genes: WP_062287382.1 or WP_082110184.1

11. Glycerol-3-phosphate dehydrogenase (NADP) (G3PD2), EC 1.1.1.94
   Glycerol 3-phosphate + NADP+ <-> Dihydroxyacetone phosphate + H+ + NADPH  (cytosol)
   Genes: WP_062288761.1

12. Rhamnulose-1-phosphate aldolase (RMPA), EC 4.1.2.19
   L-Rhamnulose 1-phosphate <-> Dihydroxyacetone phosphate + L-Lactaldehyde  (cytosol)
   Genes: WP_062289925.1

13. Lactaldehyde dehydrogenase (LCADi), EC 1.2.1.22
   H2O + L-Lactaldehyde + NAD+ -> 2 H+ + L-Lactate + NADH  (cytosol)
   Genes: WP_082109933.1

14. Lacaldehyde reductase (S-propane-1,2-diol forming) (LCARS), EC 1.1.1.77
   H+ + L-Lactaldehyde + NADH <-> (S)-Propane-1,2-diol + NAD+  (cytosol)
   Genes: WP_062289583.1

15. Glycerol-3-phosphatase (G3PT), EC 3.1.3.21
   Glycerol 3-phosphate + H2O -> Glycerol + Phosphate  (cytosol)
   Genes: WP_062289964.1 or WP_062290703.1 or WP_062292515.1

16. Allantoate amidohydrolase (ALLTAMH), EC 3.5.3.9
   Allantoate + 2 H+ + 2 H2O -> CO2 + 2 Ammonium + (-)-Ureidoglycolate  (cytosol)
   Genes: WP_062291281.1

17. L-arabinose isomerase (ARAI), EC 5.3.1.4
   L-Arabinose <-> L-Ribulose  (cytosol)
   Genes: WP_062290929.1

18. L-ribulokinase (L-ribulose) (RBK_L1), EC 2.7.1.16
   ATP + L-Ribulose -> ADP + H+ + L-Ribulose 5-phosphate  (cytosol)
   Genes: WP_062291668.1

19. L-ribulose-phosphate 4-epimerase (RBP4E), EC 5.1.3.4
   L-Ribulose 5-phosphate <-> D-Xylulose 5-phosphate  (cytosol)
   Genes: WP_062290926.1

20. Arginine deiminase (ARGDr), EC 3.5.3.6
   L-Arginine + H2O -> L-Citrulline + Ammonium  (cytosol)
   Genes: WP_062287578.1

21. 6-phospho-beta-glucosidase (BGLA1)
   H2O + 6pgg c -> D-Glucose 6-phosphate + D-Glucose  (cytosol)
   Genes: WP_062289214.1

22. Phosphoglucomutase (PGMT), EC 5.4.2.5
   D-Glucose 1-phosphate <-> D-Glucose 6-phosphate  (cytosol)
   Genes: WP_062290689.1

23. 3,5-cyclic-nucleotide phosphodiesterase (CDGUNPD)
   H2O + Cyclic diguanosine monophosphate -> H+ + 5-Phosphoguanylyl(3->5)guanosine  (cytosol)
   Genes: WP_062288828.1 or WP_062290107.1 or WP_062290627.1 or WP_082110256.1

24. Deoxyribokinase (DRBK), EC 2.7.1.15
   ATP + Deoxyribose -> 2-Deoxy-D-ribose 5-phosphate + ADP + H+  (cytosol)
   Genes: WP_082110152.1

25. Deoxyribose-phosphate aldolase (DRPA), EC 4.1.2.4
   2-Deoxy-D-ribose 5-phosphate -> Acetaldehyde + Glyceraldehyde 3-phosphate  (cytosol)
   Genes: WP_062288027.1

26. Aldehyde dehydrogenase (acetaldehyde, NAD) (ALDD2x), EC 1.2.1.5
   Acetaldehyde + H2O + NAD+ -> Acetate + 2 H+ + NADH  (cytosol)
   Genes: WP_082109933.1 or WP_082109985.1

27. Fructose-1-phosphate kinase (FRUK), EC 2.7.1.56
   ATP + D-Fructose 1-phosphate -> ADP + D-Fructose 1,6-bisphosphate + H+  (cytosol)
   Genes: WP_062288242.1

28. A-galactosidase (melibiose) (GALS3), EC 3.2.1.22
   H2O + Melibiose -> D-Galactose + D-Glucose  (cytosol)
   Genes: WP_062293275.1

29. Galactokinase (GALKr), EC 2.7.1.6
   ATP + D-Galactose <-> ADP + Alpha-D-Galactose 1-phosphate + H+  (cytosol)
   Genes: WP_082110054.1

30. UDPglucose--hexose-1-phosphate uridylyltransferase (UGLT), EC 2.7.7.12
   Alpha-D-Galactose 1-phosphate + UDPglucose <-> D-Glucose 1-phosphate + UDPgalactose  (cytosol)

31. UDPglucose 4-epimerase (UDPG4E), EC 5.1.3.2
   UDPglucose <-> UDPgalactose  (cytosol)
   Genes: WP_062290549.1 or WP_062290922.1

32. Glucuronate isomerase (D-glucuronate) (GUI1), EC 5.3.1.12
   D-Glucuronate <-> D-Fructuronate  (cytosol)
   Genes: WP_062289188.1

33. Mannonate oxidoreductase (MANAO), EC 1.1.1.57
   D-Mannonate + NAD+ <-> D-Fructuronate + H+ + NADH  (cytosol)
   Genes: WP_062289185.1

34. Glucuronate isomerase (D-galacturonate) (GUI2), EC 5.3.1.12
   D-Galacturonate <-> D-Tagaturonate  (cytosol)
   Genes: WP_062289188.1

35. Ketoinositol reductase (INOSR)
   Myo-Inositol + NADP+ <-> H+ + NADPH + 2-Inosose  (cytosol)
   Genes: WP_062289858.1 or WP_062293079.1

36. B-galactosidase (LACZ), EC 3.2.1.23
   H2O + Lactose -> D-Galactose + D-Glucose  (cytosol)
   Genes: WP_062290284.1 or WP_062291364.1 or WP_062292846.1 or WP_062293246.1 or WP_082109955.1 or WP_082109996.1

37. B-galactosidase (LACZpp), EC 3.2.1.23
   H2O + Lactose -> D-Galactose + D-Glucose  (periplasm)
   Genes: WP_062291492.1 or WP_082109996.1

38. D-mannonate hydrolyase (MNNH), EC 4.2.1.8
   D-Mannonate -> 2-Dehydro-3-deoxy-D-gluconate + H2O  (cytosol)
   Genes: WP_062289199.1

39. 2-dehydro-3-deoxygluconokinase (DDGLK), EC 2.7.1.45
   2-Dehydro-3-deoxy-D-gluconate + ATP -> 2-Dehydro-3-deoxy-D-gluconate 6-phosphate + ADP + H+  (cytosol)
   Genes: WP_062289196.1

40. 2-Oxobutanoate formate lyase (OBTFL), EC 2.3.1.54
   2-Oxobutanoate + CoA -> Formate + Propanoyl-CoA  (cytosol)
   Genes: WP_082109891.1 or (WP_062287967.1 and WP_082109891.1)

41. 2-methylcitrate synthase (MCITS), EC 2.3.3.5
   H2O + Oxaloacetate + Propanoyl-CoA -> 2-Methylcitrate + CoA + H+  (cytosol)

42. 2-methylcitrate dehydratase (MCITD), EC 4.2.1.79
   2-Methylcitrate -> Cis-2-Methylaconitate + H2O  (cytosol)
   Genes: WP_062289725.1

43. 2-methylisocitrate dehydratase (MICITDr), EC 4.2.1.99
   Cis-2-Methylaconitate + H2O <-> Methylisocitrate  (cytosol)

44. Methylisocitrate lyase (MCITL2), EC 4.1.3.30
   Methylisocitrate <-> Pyruvate + Succinate  (cytosol)
   Genes: WP_062289729.1

45. Phosphate acetyltransferase (PTA2), EC 2.3.1.8
   Phosphate + Propanoyl-CoA -> CoA + Propanoyl phosphate  (cytosol)

46. Propionate kinase (PPAKr), EC 2.7.2.15
   ADP + Propanoyl phosphate <-> ATP + Propionate (n-C3:0)  (cytosol)
   Genes: WP_062293798.1

47. Phosphomannomutase (PMANM), EC 5.4.2.8
   D-Mannose 1-phosphate <-> D-Mannose 6-phosphate  (cytosol)
   Genes: WP_062288024.1 or WP_062291612.1 or WP_062293896.1

48. Mannose 6-phosphate phosphatase (MN6PP)
   H2O + D-Mannose 6-phosphate -> D-Mannose + Phosphate  (cytosol)
   Genes: WP_062290703.1 or WP_062291907.1 or WP_062292515.1

49. Hexokinase (D-mannose:ATP) (HEX4), EC 2.7.1.7
   ATP + D-Mannose -> ADP + H+ + D-Mannose 6-phosphate  (cytosol)
   Genes: WP_062291768.1

50. L-rhamnose isomerase (RMI), EC 5.3.1.14
   L-Rhamnose <-> L-Rhamnulose  (cytosol)
   Genes: WP_062289598.1

51. Rhamnulokinase (RMK), EC 2.7.1.5
   ATP + L-Rhamnulose -> ADP + H+ + L-Rhamnulose 1-phosphate  (cytosol)
   Genes: WP_062289589.1

52. Sucrose hydrolyzing enzyme (SUCR), EC 3.2.1.48
   H2O + Sucrose -> D-Fructose + D-Glucose  (cytosol)
   Genes: WP_062287701.1

53. Trehalose-6-phosphate hydrolase (TRE6PH), EC 3.2.1.93
   H2O + Alpha,alpha'-Trehalose 6-phosphate -> D-Glucose 6-phosphate + D-Glucose  (cytosol)
   Genes: WP_062287701.1 or WP_062292126.1

54. Tartronate semialdehyde reductase (TRSARr), EC 1.1.1.60
   2-Hydroxy-3-oxopropanoate + H+ + NADH <-> (R)-Glycerate + NAD+  (cytosol)
   Genes: WP_062294478.1

55. 3-methyl-2-oxobutanoate dehydrogenase (ferredoxin) (VOR2b)
   3-Methyl-2-oxobutanoate + CoA + Ferredoxin (oxidized form 4:2) <-> CO2 + H+ + Isobutyryl-CoA + Ferredoxin (reduced form 4:2)  (cytosol)

56. Xylose isomerase (XYLI1), EC 5.3.1.5
   D-Xylose <-> D-Xylulose  (cytosol)
   Genes: WP_062291161.1

57. Xylulokinase (XYLK), EC 2.7.1.17
   ATP + D-Xylulose -> ADP + H+ + D-Xylulose 5-phosphate  (cytosol)
   Genes: WP_062291164.1

58. Amylomaltase (maltotriose) (AMALT1), EC 2.4.1.25
   Maltose + Maltotriose -> D-Glucose + Maltotetraose  (cytosol)
   Genes: WP_062287732.1

59. Amylomaltase (maltotetraose) (AMALT2), EC 2.4.1.25
   Maltose + Maltotetraose -> D-Glucose + Maltopentaose  (cytosol)
   Genes: WP_062287732.1

60. Amylomaltase (maltopentaose) (AMALT3), EC 2.4.1.25
   Maltose + Maltopentaose -> D-Glucose + Maltohexaose  (cytosol)
   Genes: WP_062287732.1

61. Amylomaltase (maltohexaose) (AMALT4), EC 2.4.1.25
   Maltose + Maltohexaose -> D-Glucose + Maltoheptaose  (cytosol)
   Genes: WP_062287732.1

62. Maltodextrin glucosidase (maltoheptaose) (MLTG5), EC 3.2.1.20
   H2O + Maltoheptaose -> D-Glucose + Maltohexaose  (cytosol)
   Genes: WP_062287701.1

63. Maltodextrin glucosidase (maltohexaose) (MLTG4), EC 3.2.1.20
   H2O + Maltohexaose -> D-Glucose + Maltopentaose  (cytosol)
   Genes: WP_062287701.1

64. Maltodextrin glucosidase (maltopentaose) (MLTG3), EC 3.2.1.74
   H2O + Maltopentaose -> D-Glucose + Maltotetraose  (cytosol)
   Genes: WP_062287701.1

65. Maltodextrin glucosidase (maltotetraose) (MLTG2)
   H2O + Maltotetraose -> D-Glucose + Maltotriose  (cytosol)
   Genes: WP_062287701.1

66. Maltodextrin glucosidase (maltotriose) (MLTG1), EC 3.2.1.20
   H2O + Maltotriose -> D-Glucose + Maltose  (cytosol)
   Genes: WP_062287701.1

67. Maltose trehalose isomerase (MTI), EC 5.4.99.16
   Trehalose <-> Maltose  (cytosol)

68. Maltooligosyltrehalose synthase (maltotetraose) (MOTS1)
   Maltotetraose -> Maltosyltrehalose  (cytosol)

69. Maltooligosyltrehalose trehalohydrolase (maltosyltrehalose) (MOTH1)
   H2O + Maltosyltrehalose -> Maltose + Trehalose  (cytosol)
   Genes: WP_082110211.1

70. Maltooligosyltrehalose synthase (maltopentaose) (MOTS2)
   Maltopentaose -> Maltotriosyltrehalose  (cytosol)

71. Maltooligosyltrehalose trehalohydrolase (maltotriosyltrehalose) (MOTH2)
   H2O + Maltotriosyltrehalose -> Maltotriose + Trehalose  (cytosol)
   Genes: WP_082110211.1

72. Maltooligosyltrehalose synthase (maltohexaose) (MOTS3)
   Maltohexaose -> Maltotetraosyltrehalose  (cytosol)

73. Maltooligosyltrehalose trehalohydrolase (maltotetraosyltrehalose) (MOTH3)
   H2O + Maltotetraosyltrehalose -> Maltotetraose + Trehalose  (cytosol)
   Genes: WP_082110211.1

74. Maltooligosyltrehalose synthase (maltoheptaose) (MOTS4)
   Maltoheptaose -> Maltopentaosyltrehalose  (cytosol)

75. Maltooligosyltrehalose trehalohydrolase (maltopentaosyltrehalose) (MOTH4)
   H2O + Maltopentaosyltrehalose -> Maltopentaose + Trehalose  (cytosol)
   Genes: WP_082110211.1

76. Gamma-glutamyl-gamma aminobutyric acid dehydrogenase (GGGABADr), EC 1.2.1.-
   Gamma-glutamyl-gamma-butyraldehyde + H2O + NADP+ <-> Gamma-glutamyl-gamma aminobutyric acid + 2 H+ + NADPH  (cytosol)
   Genes: WP_082109933.1

77. Gamma-glutamyl-gamma-aminobutyric acid hydrolase (GGGABAH), EC 3.5.1.94
   Gamma-glutamyl-gamma aminobutyric acid + H2O -> 4-Aminobutanoate + L-Glutamate  (cytosol)

78. Gamma glutamyl putrescine synthase (GGPTRCS), EC 6.3.1.11
   ATP + L-Glutamate + Putrescine -> ADP + Gamma-glutamyl-putrescine + H+ + Phosphate  (cytosol)

79. Gamma glutamyl putrescine oxidase (GGPTRCO)
   Gamma-glutamyl-putrescine + H2O + O2 -> Gamma-glutamyl-gamma-butyraldehyde + Hydrogen peroxide + Ammonium  (cytosol)
   Genes: WP_062287961.1 or WP_062294250.1

80. Ribose 5-phosphate phosphatase (R5PP)
   H2O + Alpha-D-Ribose 5-phosphate -> Phosphate + D-Ribose  (cytosol)
   Genes: WP_062290703.1 or WP_062292515.1

81. Ribokinase (RBK), EC 2.7.1.15
   ATP + D-Ribose -> ADP + H+ + Alpha-D-Ribose 5-phosphate  (cytosol)
   Genes: WP_082109937.1 or WP_082110152.1